Organism: Setaria viridis
Source: MapMan bin assignment (PLAZA 5.0)

Genes assigned to this bin (4):
- Sevir.9G508301
- Sevir.4G290300
- LOC117839789 (serine--tRNA ligase)
- LOC117834102 (serine--tRNA ligase, chloroplastic/mitochondrial)

MapMan bin: Protein biosynthesis > aminoacyl-tRNA synthetase activities > serine-tRNA ligase
Identifier: 17.2.18
Parent bin: Protein biosynthesis > aminoacyl-tRNA synthetase activities
